L-valine biosynthesis in Cryptosporangium phraense

Class: Amino-acid biosynthesis. Proteins placed by automatic annotation (unreviewed entries).

Sub-pathway: L-valine from pyruvate
Step 1 of 4: acetolactate synthase (EC 2.2.1.6). Genes: ilvN (FL583_14885, A0A545ASB4), FL583_14880 (A0A545ASB6)
  2 pyruvate + H(+) = (2S)-2-acetolactate + CO2 [RHEA:25249]
Step 2 of 4: ketol-acid reductoisomerase (NADP(+)) (EC 1.1.1.86); ketol-acid reductoisomerase [NAD(P)(+)] (EC 1.1.1.383). Genes: ilvC (FL583_14890, A0A545ASB9)
  (2R)-2,3-dihydroxy-3-methylbutanoate + NADP(+) = (2S)-2-acetolactate + NADPH + H(+) [RHEA:22068]
  (2R,3R)-2,3-dihydroxy-3-methylpentanoate + NADP(+) = (S)-2-ethyl-2-hydroxy-3-oxobutanoate + NADPH + H(+) [RHEA:13493]
Step 3 of 4: dihydroxy-acid dehydratase (EC 4.2.1.9). Genes: ilvD (FL583_14865, A0A545ASF5)
  (2R)-2,3-dihydroxy-3-methylbutanoate = 3-methyl-2-oxobutanoate + H2O [RHEA:24809]
  (2R,3R)-2,3-dihydroxy-3-methylpentanoate = (S)-3-methyl-2-oxopentanoate + H2O [RHEA:27694]
Step 4 of 4: branched-chain-amino-acid transaminase (EC 2.6.1.42). Genes: FL583_14910 (A0A545ASC2)
  L-isoleucine + 2-oxoglutarate = (S)-3-methyl-2-oxopentanoate + L-glutamate [RHEA:24801]
  L-valine + 2-oxoglutarate = 3-methyl-2-oxobutanoate + L-glutamate [RHEA:24813]
  L-leucine + 2-oxoglutarate = 4-methyl-2-oxopentanoate + L-glutamate [RHEA:18321]
